Folate Metabolism in Microbacterium indicum DSM 19969
Subsystem of EMBL GEMs Microbacterium indicum DSM 19969, a genome-scale metabolic model of Microbacterium indicum DSM 19969. It holds 12 reactions and 9 genes.
The model file names no subsystems; reactions are grouped by the subsystem or pathway that their identifiers have in BiGG, VMH, KEGG or MetaCyc, so a group may be only a fragment of its pathway.

reaction | equation | compartment | EC | gene rule | PMID
FOLR2: Folate reductase | Nicotinamide adenine dinucleotide phosphate - reduced + Folate → 7,8-Dihydrofolate + Nicotinamide adenine dinucleotide phosphate | cytosol | 1.5.1.3 | WP_029150720.1 | -
GCALDD: Glycolaldehyde dehydrogenase | Glycolaldehyde + H2O + Nicotinamide adenine dinucleotide → Glycolate + 2 H+ + Nicotinamide adenine dinucleotide - reduced | cytosol | 1.2.1.21 | WP_036320515.1 | -
HPPK: 2-amino-4-hydroxy-6-hydroxymethyldihydropteridine diphosphokinase | ATP + 2 Amino 4 hydroxy 6 hydroxymethyl 7 8 dihydropteridine → AMP + H+ + 2 Amino 4 hydroxy 6 hydroxymethyl 7 8 dihydropteridine diphosphate | cytosol | - | WP_029151336.1 | -
FOLD3: Dihydropteroate synthase | 4-Aminobenzoate + 2 Amino 4 hydroxy 6 hydroxymethyl 7 8 dihydropteridine diphosphate → Dihydropteroate + Diphosphate | cytosol | 2.5.1.15 | WP_029151334.1 or WP_029151336.1 | -
FOMETRi: Aminomethyltransferase | 5-Formyltetrahydrofolate + H+ → H2O + 5,10-Methenyltetrahydrofolate | cytosol | 2.1.2.10 | WP_029149507.1 | -
MTHFC: Methenyltetrahydrofolate cyclohydrolase | H2O + 5,10-Methenyltetrahydrofolate ⇌ 10-Formyltetrahydrofolate + H+ | cytosol | 3.5.4.9 | WP_029151377.1 | -
FTHFD: Formyltetrahydrofolate deformylase | 10-Formyltetrahydrofolate + H2O → Formate + H+ + 5,6,7,8-Tetrahydrofolate | cytosol | 3.5.1.10 | WP_029150305.1 | -
GLYCL: Glycine Cleavage System | Glycine + Nicotinamide adenine dinucleotide + 5,6,7,8-Tetrahydrofolate → CO2 + 5,10-Methylenetetrahydrofolate + Nicotinamide adenine dinucleotide - reduced + Ammonium | cytosol | 2.1.2.10 | WP_029149506.1 | -
MTHFD: Methylenetetrahydrofolate dehydrogenase (NADP) | 5,10-Methylenetetrahydrofolate + Nicotinamide adenine dinucleotide phosphate ⇌ 5,10-Methenyltetrahydrofolate + Nicotinamide adenine dinucleotide phosphate - reduced | cytosol | 1.5.1.5 | WP_029151377.1 | -
THFAT: Tetrahydrofolate aminomethyltransferase | H2O + 5,10-Methenyltetrahydrofolate → 5-Formyltetrahydrofolate + H+ | cytosol | 2.1.2.10 | - | -
FTHFCL: 5 formethyltetrahydrofolate cyclo ligase | 5-Formyltetrahydrofolate + ATP → ADP + 5,10-Methenyltetrahydrofolate + Phosphate | cytosol | 6.3.3.2 | WP_084502730.1 | -
MTHFD2i: Methylenetetrahydrofolate dehydrogenase  NAD | 5,10-Methylenetetrahydrofolate + Nicotinamide adenine dinucleotide → 5,10-Methenyltetrahydrofolate + Nicotinamide adenine dinucleotide - reduced | cytosol | 1.5.1.15 | WP_029151377.1 | -